Organism: Setaria viridis
Source: MapMan bin assignment (PLAZA 5.0)

Genes assigned to this bin (1):
- LOC117852590 (light-harvesting complex-like protein 3 isotype 2, chloroplastic)

MapMan bin: Photosynthesis > photophosphorylation > photosystem II > assembly > LHCII-stabilizing factor  (SEP3)
Identifier: 1.1.1.3.23
Parent bin: Photosynthesis > photophosphorylation > photosystem II > assembly
